EMBL GEMs Clostridium merdae Marseille P2953: Membrane Metabolism
Organism: Clostridium merdae Marseille P2953
9 reactions.
The model file names no subsystems; reactions are grouped by the subsystem or pathway that their identifiers have in BiGG, VMH, KEGG or MetaCyc, so a group may be only a fragment of its pathway.

- 3 H+ + (S)-Methylmalonyl-CoA + 2 NADPH + Arachidic acid => CO2 + CoA + H2O + 2 NADP+ + Methyl behenic acid in the cytosol. FASm220, no gene assigned.
- 3 H+ + (S)-Methylmalonyl-CoA + 2 NADPH + Methyl behenic acid => CO2 + CoA + H2O + 2 NADP+ + Dimethyl lignoceric acid in the cytosol. FASm240, no gene assigned.
- 3 H+ + (S)-Methylmalonyl-CoA + 2 NADPH + Dimethyl lignoceric acid => CO2 + CoA + H2O + 2 NADP+ + Tri-methyl hexacosanoate in the cytosol. FASm260, no gene assigned.
- 3 H+ + (S)-Methylmalonyl-CoA + 2 NADPH + Tri-methyl hexacosanoate => CO2 + CoA + H2O + 2 NADP+ + Tetra-methyl octacosanoate in the cytosol. FASm280, no gene assigned.
- 2 H+ + 2 Tetra-methyl octacosanoate + Phthiocerol A => 2 H2O + Phthiocerol dimycocerosate A (Mtb) in the cytosol. PDIMAS, no gene assigned.
- 14 H+ + 2 Malonyl-CoA + 2 (S)-Methylmalonyl-CoA + 10 NADPH + Eicosanoyl-ACP (n-C20:0) => 2 CO2 + 4 CoA + 5 H2O + 10 NADP+ + Phthiocerol precursor bound ACP in the cytosol. PREPTHS, no gene assigned.
- H2O + Phthiocerol precursor bound ACP => Acyl carrier protein + H+ + Phthiocerol precursor in the cytosol. PREPHACPH, no gene assigned.
- H+ + Phthiocerol precursor => CO2 + Phthiodolone in the cytosol. PHTHDLS, no gene assigned.
- S-Adenosyl-L-methionine + NADPH + Phthiodolone => S-Adenosyl-L-homocysteine + NADP+ + Phthiocerol A in the cytosol. PHTHS, no gene assigned.